Transport, Outer Membrane Porin in Entomoplasma lucivorax ATCC 49196
Subsystem of EMBL GEMs Entomoplasma lucivorax ATCC 49196, a genome-scale metabolic model of Entomoplasma lucivorax ATCC 49196. It holds 12 reactions.
The model file names no subsystems; reactions are grouped by the subsystem or pathway that their identifiers have in BiGG, VMH, KEGG or MetaCyc, so a group may be only a fragment of its pathway.

reaction | equation | compartment | EC | gene rule | PMID
AGMtex: Agmatine transport via diffusion (extracellular to periplasm) | Agmatine [extracellular space] <-> Agmatine [periplasm] | several | - | - | -
AIRStex: Aminoimidazole riboside transport via diffusion extracellular to periplasm | Aminoimidazole-riboside [extracellular space] <-> Aminoimidazole-riboside [periplasm] | several | - | - | -
FE2tex: Iron (II) transport via diffusion (extracellular to periplasm) | Fe2+ [extracellular space] <-> Fe2+ [periplasm] | several | - | - | -
FE3tex: Iron (III) transport via diffusion (extracellular to periplasm) | Fe3+ [extracellular space] <-> Fe3+ [periplasm] | several | - | - | -
H2Otex: H2O transport via diffusion (extracellular to periplasm) | H2O [extracellular space] <-> H2O [periplasm] | several | - | none (spontaneous) | -
HIStex: L-histidine transport via diffusion (extracellular to periplasm) | L-Histidine [extracellular space] <-> L-Histidine [periplasm] | several | - | - | -
MG2tex: Magnesium (Mg+2) transport via diffusion (extracellular to periplasm) | Magnesium [extracellular space] <-> Magnesium [periplasm] | several | - | - | -
NH4tex: Ammonia transport via diffusion (extracellular to periplasm) | Ammonium [extracellular space] <-> Ammonium [periplasm] | several | - | none (spontaneous) | -
NMNtex: NMN transport via diffusion (extracellular to periplasm) | NMN [extracellular space] <-> NMN [periplasm] | several | - | - | -
NO2tex: Nitrite transport via diffusion (extracellular to periplasm) | Nitrite [extracellular space] <-> Nitrite [periplasm] | several | - | - | -
PItex: Phosphate transport via diffusion (extracellular to periplasm) | Phosphate [extracellular space] <-> Phosphate [periplasm] | several | - | - | -
TYRPtex: Phopho-L-tyrosine transport via diffusion (extracellular to periplasm) | Phosphotyrosine [extracellular space] <-> Phosphotyrosine [periplasm] | several | - | - | -